Organism: Mycetocola zhujimingii CGMCC 1.16372, genome GCF_003065425.1 (Actinomycetota); 20 of 21 orthologous groups of one pathway present.

- RpsA, Ribosomal protein S1 (COG0539): C3E77_RS07100 (WP_108390990.1, 481 aa)
- RpsB, Ribosomal protein S2 (COG0052): C3E77_RS08900 (WP_108391312.1, 325 aa)
- RpsC, Ribosomal protein S3 (COG0092): C3E77_RS11565 (WP_108391773.1, 251 aa)
- RpsD, Ribosomal protein S4 or related protein (COG0522): C3E77_RS07430 (WP_108391049.1, 209 aa)
- RpsE, Ribosomal protein S5 (COG0098): C3E77_RS11515 (WP_108393302.1, 224 aa)
- RpsF, Ribosomal protein S6 (COG0360): C3E77_RS13645 (WP_108392330.1, 136 aa)
- RpsG, Ribosomal protein S7 (COG0049): C3E77_RS11615 (WP_108391782.1, 156 aa)
- RpsH, Ribosomal protein S8 (COG0096): C3E77_RS11530 (WP_108391766.1, 132 aa)
- RpsI, Ribosomal protein S9 (COG0103): C3E77_RS11405 (WP_108391743.1, 161 aa)
- RpsJ, Ribosomal protein S10 (COG0051): C3E77_RS11600 (WP_022895514.1, 102 aa)
- RpsK, Ribosomal protein S11 (COG0100): C3E77_RS11430 (WP_108391748.1, 132 aa)
- RpsL, Ribosomal protein S12 (COG0048): C3E77_RS11620 (WP_108391783.1, 124 aa)
- RpsM, Ribosomal protein S13 (COG0099): C3E77_RS11435 (WP_108391749.1, 124 aa)
- RpsN, Ribosomal protein S14 (COG0199): C3E77_RS13495 (WP_108392272.1, 101 aa)
- RpsO, Ribosomal protein S15P/S13E (COG0184): C3E77_RS04745 (WP_108390576.1, 89 aa)
- RpsP, Ribosomal protein S16 (COG0228): C3E77_RS09015 (WP_108391333.1, 138 aa)
- RpsQ, Ribosomal protein S17 (COG0186): C3E77_RS11550 (WP_108391770.1, 101 aa)
- RpsR, Ribosomal protein S18 (COG0238): C3E77_RS13635 (WP_108392326.1, 87 aa)
- RpsS, Ribosomal protein S19 (COG0185): C3E77_RS11575 (WP_108391775.1, 93 aa)
- RpsT, Ribosomal protein S20 (COG0268): C3E77_RS08265 (WP_108391200.1, 86 aa)
Not found in this genome: RpsU (COG0828)

Pathway or system: Ribosome 30S subunit.
